Lipoic acid metabolism - Vibrio anguillarum NB10
KEGG pathway vau00785
Organism: Vibrio anguillarum NB10 (Prokaryotes > Bacteria > other Gammaproteobacteria > Vibrio)
Projected from a reference pathway through KEGG orthologs, so not all of it need apply to this organism.
Class: Metabolism > Metabolism of cofactors and vitamins

Pyruvate oxidation, pyruvate => acetyl-CoA (module M00307, complete in this genome):
1. Pyruvate + Thiamin diphosphate => 2-(alpha-Hydroxyethyl)thiamine diphosphate. Pyruvate + Thiamin diphosphate <=> 2-(alpha-Hydroxyethyl)thiamine diphosphate + CO2 (R00014, EC 1.2.4.1). Catalysed by pyruvate dehydrogenase E1 component: aceE (VANGNB10_cI0481).
2. 2-(alpha-Hydroxyethyl)thiamine diphosphate + Enzyme N6-(lipoyl)lysine <=> [Dihydrolipoyllysine-residue acetyltransferase] S-acetyldihydrolipoyllysine + Thiamin diphosphate (R03270, EC 1.2.4.1). Catalysed by pyruvate dehydrogenase E1 component: aceE.
3. [Dihydrolipoyllysine-residue acetyltransferase] S-acetyldihydrolipoyllysine => Acetyl-CoA + Enzyme N6-(dihydrolipoyl)lysine. Acetyl-CoA + Enzyme N6-(dihydrolipoyl)lysine <=> CoA + [Dihydrolipoyllysine-residue acetyltransferase] S-acetyldihydrolipoyllysine (R02569, EC 2.3.1.12). Catalysed by pyruvate dehydrogenase E2 component (dihydrolipoyllysine-residue acetyltransferase): aceF (VANGNB10_cI0482).
Alternative to steps 1-3: Pyruvate => Acetyl-CoA. Pyruvate + CoA + NAD+ <=> Acetyl-CoA + CO2 + NADH + H+ (R00209, EC 1.2.1.104). Catalysed by pyruvate dehydrogenase E1 component: aceE; dihydrolipoyl dehydrogenase: VANGNB10_cI2392, lpdA (VANGNB10_cI0483); pyruvate dehydrogenase E2 component (dihydrolipoyllysine-residue acetyltransferase): aceF.
4. Enzyme N6-(dihydrolipoyl)lysine <=> Enzyme N6-(lipoyl)lysine. Enzyme N6-(dihydrolipoyl)lysine + NAD+ <=> Enzyme N6-(lipoyl)lysine + NADH + H+ (R07618, EC 1.8.1.4). Catalysed by dihydrolipoyl dehydrogenase: VANGNB10_cI2392, lpdA.

Lipoic acid biosynthesis, plants and bacteria, octanoyl-ACP => dihydrolipoyl-E2/H (module M00881, complete in this genome):
1. Octanoyl-[acp] => [Lipoyl-carrier protein E2]-N6-octanoyl-L-lysine. Octanoyl-[acp] + Lipoyl-carrier protein E2 <=> [Lipoyl-carrier protein E2]-N6-octanoyl-L-lysine + Acyl-carrier protein (R12427, EC 2.3.1.181). Catalysed by lipoyl(octanoyl) transferase: lipB (VANGNB10_cI0821c).
2. [Lipoyl-carrier protein E2]-N6-octanoyl-L-lysine => Enzyme N6-(dihydrolipoyl)lysine. [Lipoyl-carrier protein E2]-N6-octanoyl-L-lysine + [Fe-S] cluster scaffold protein carrying a [4Fe-4S]2+ cluster + 2 S-Adenosyl-L-methionine + 2 Reduced [2Fe-2S] ferredoxin + 8 H+ <=> Enzyme N6-(dihydrolipoyl)lysine + [Fe-S] cluster scaffold protein + 2 Hydrogen sulfide + 4 Fe2+ + 2 L-Methionine + 2 5'-Deoxyadenosine + 2 Oxidized [2Fe-2S] ferredoxin (R12423, EC 2.8.1.8). Catalysed by lipoyl synthase: lipA (VANGNB10_cI0820c).
3. From the substrate of step 1: Octanoyl-[acp] => [Glycine cleavage system H]-N6-octanoyl-L-lysine. Octanoyl-[acp] + Glycine cleavage system H <=> [Glycine cleavage system H]-N6-octanoyl-L-lysine + Acyl-carrier protein (R12428, EC 2.3.1.181). Catalysed by lipoyl(octanoyl) transferase: lipB.
4. [Glycine cleavage system H]-N6-octanoyl-L-lysine => Dihydrolipoylprotein. [Glycine cleavage system H]-N6-octanoyl-L-lysine + [Fe-S] cluster scaffold protein carrying a [4Fe-4S]2+ cluster + 2 S-Adenosyl-L-methionine + 2 Reduced [2Fe-2S] ferredoxin + 8 H+ <=> Dihydrolipoylprotein + [Fe-S] cluster scaffold protein + 2 Hydrogen sulfide + 4 Fe2+ + 2 L-Methionine + 2 5'-Deoxyadenosine + 2 Oxidized [2Fe-2S] ferredoxin (R12424, EC 2.8.1.8). Catalysed by lipoyl synthase: lipA.

Glycine cleavage system (module M00621, complete in this genome):
1. Glycine + Lipoylprotein <=> [Protein]-S8-aminomethyldihydrolipoyllysine + CO2 (R03425, EC 1.4.4.2). Catalysed by glycine cleavage system P protein (glycine dehydrogenase): gcvP (VANGNB10_cII0253c).
2. [Protein]-S8-aminomethyldihydrolipoyllysine + Tetrahydrofolate <=> Dihydrolipoylprotein + 5,10-Methylenetetrahydrofolate + Ammonia (R04125, EC 2.1.2.10). Catalysed by glycine cleavage system T protein (aminomethyltransferase): gcvT (VANGNB10_cII0257).
3. Dihydrolipoylprotein <=> Lipoylprotein. Dihydrolipoylprotein + NAD+ <=> Lipoylprotein + NADH + H+ (R03815, EC 1.8.1.4). Catalysed by dihydrolipoyl dehydrogenase: VANGNB10_cI2392, lpdA.
4. From the substrate of step 2: Glycine + Tetrahydrofolate => Ammonia + 5,10-Methylenetetrahydrofolate. Glycine + Tetrahydrofolate + NAD+ <=> 5,10-Methylenetetrahydrofolate + Ammonia + CO2 + NADH + H+ (R01221, EC 1.4.1.27). Catalysed by glycine cleavage system P protein (glycine dehydrogenase): gcvP; dihydrolipoyl dehydrogenase: VANGNB10_cI2392, lpdA; glycine cleavage system T protein (aminomethyltransferase): gcvT; glycine cleavage system H protein: gcvH (VANGNB10_cII0254c).

Further reactions:
2-Oxoglutarate + Thiamin diphosphate => 3-Carboxy-1-hydroxypropyl-ThPP. 2-Oxoglutarate + Thiamin diphosphate <=> 3-Carboxy-1-hydroxypropyl-ThPP + CO2 (R00621, EC 1.2.4.2). Catalysed by 2-oxoglutarate dehydrogenase E1 component: sucA (VANGNB10_cI1897c).
3-Carboxy-1-hydroxypropyl-ThPP + Enzyme N6-(lipoyl)lysine <=> [Dihydrolipoyllysine-residue succinyltransferase] S-succinyldihydrolipoyllysine + Thiamin diphosphate (R03316, EC 1.2.4.2). Catalysed by 2-oxoglutarate dehydrogenase E1 component: sucA.
[Dihydrolipoyllysine-residue succinyltransferase] S-glutaryldihydrolipoyllysine => Enzyme N6-(dihydrolipoyl)lysine + Glutaryl-CoA. Glutaryl-CoA + Enzyme N6-(dihydrolipoyl)lysine <=> CoA + [Dihydrolipoyllysine-residue succinyltransferase] S-glutaryldihydrolipoyllysine (R02571, EC 2.3.1.61). Catalysed by 2-oxoglutarate dehydrogenase E2 component (dihydrolipoamide succinyltransferase): sucB (VANGNB10_cI1896c).
[Dihydrolipoyllysine-residue succinyltransferase] S-succinyldihydrolipoyllysine => Succinyl-CoA + Enzyme N6-(dihydrolipoyl)lysine. Succinyl-CoA + Enzyme N6-(dihydrolipoyl)lysine <=> CoA + [Dihydrolipoyllysine-residue succinyltransferase] S-succinyldihydrolipoyllysine (R02570, EC 2.3.1.61). Catalysed by 2-oxoglutarate dehydrogenase E2 component (dihydrolipoamide succinyltransferase): sucB.

Modules complete in this genome:
Glycine cleavage system (M00621)
Pyruvate oxidation, pyruvate => acetyl-CoA (M00307)
Lipoic acid biosynthesis, plants and bacteria, octanoyl-ACP => dihydrolipoyl-E2/H (M00881)
